Organism: Agarilytica rhodophyticola 017, genome GCF_002157225.2 (Gammaproteobacteria); 5 of 8 orthologous groups of one pathway present.

- PdxB, 4-phosphoerythronate dehydrogenase (COG1052; EC 1.1.1.290): BVC89_RS25035 (WP_086933833.1, 334 aa)
- dxs, Deoxyxylulose-5-phosphate synthase (COG1154; EC 2.2.1.7): BVC89_RS02600 (WP_086929711.1, 643 aa)
- pdxA, 4-hydroxy-L-threonine phosphate dehydrogenase PdxA (COG1995; EC 1.1.1.262): BVC89_RS09270 (WP_245929362.1, 330 aa)
- pdxJ, Pyridoxine 5'-phosphate synthase PdxJ (COG0854; EC 2.6.99.2): BVC89_RS11445 (WP_086931314.1, 249 aa)
- pdxH, Pyridoxine/pyridoxamine 5'-phosphate oxidase (COG0259; EC 1.4.3.5): BVC89_RS05050 (WP_086934516.1, 211 aa)
Not found in this genome: pdxK (COG2240), SNZ1 (COG0214), SNZ2 (COG0311)

Pathway or system: Pyridoxal phosphate biosynthesis.
